Phenylalanine, tyrosine and tryptophan biosynthesis - Arachis ipaensis
KEGG pathway aip00400
Organism: Arachis ipaensis (Eukaryotes > Plants > Eudicots > Pea family)
Projected from a reference pathway through KEGG orthologs, so not all of it need apply to this organism.
Class: Metabolism > Amino acid metabolism

Shikimate pathway, phosphoenolpyruvate + erythrose-4P => chorismate (module M00022, complete in this genome):
Step 1: Phosphoenolpyruvate + D-Erythrose 4-phosphate => 2-Dehydro-3-deoxy-D-arabino-heptonate 7-phosphate. Phosphoenolpyruvate + D-Erythrose 4-phosphate + H2O <=> 2-Dehydro-3-deoxy-D-arabino-heptonate 7-phosphate + Orthophosphate (R01826, EC 2.5.1.54). Catalysed by 3-deoxy-7-phosphoheptulonate synthase: 107609086, 107621581, 107623472.
Step 2: 2-Dehydro-3-deoxy-D-arabino-heptonate 7-phosphate => 3-Dehydroquinate. 2-Dehydro-3-deoxy-D-arabino-heptonate 7-phosphate <=> 3-Dehydroquinate + Orthophosphate (R03083, EC 4.2.3.4). Catalysed by 3-dehydroquinate synthase: 107642564.
Step 3: 3-Dehydroquinate <=> 3-Dehydroshikimate. 3-Dehydroquinate <=> 3-Dehydroshikimate + H2O (R03084, EC 4.2.1.10). Catalysed by 3-dehydroquinate dehydratase / shikimate dehydrogenase: 107626109, 107616730, 107645860, 107645861, 107631040.
Step 4: 3-Dehydroshikimate <=> Shikimate. Shikimate + NADP+ <=> 3-Dehydroshikimate + NADPH + H+ (R02413, EC 1.1.1.25). Catalysed by 3-dehydroquinate dehydratase / shikimate dehydrogenase: 107626109, 107616730, 107645860, 107645861, 107631040.
Step 5: Shikimate => Shikimate 3-phosphate. ATP + Shikimate <=> ADP + Shikimate 3-phosphate (R02412, EC 2.7.1.71). Catalysed by shikimate kinase: SK1 (107631133), 107624378, 107639546, 107604823, 107604824.
Step 6: Shikimate 3-phosphate <=> 5-O-(1-Carboxyvinyl)-3-phosphoshikimate. Phosphoenolpyruvate + Shikimate 3-phosphate <=> Orthophosphate + 5-O-(1-Carboxyvinyl)-3-phosphoshikimate (R03460, EC 2.5.1.19). Catalysed by 3-phosphoshikimate 1-carboxyvinyltransferase: 107625945.
Step 7: 5-O-(1-Carboxyvinyl)-3-phosphoshikimate => Chorismate. 5-O-(1-Carboxyvinyl)-3-phosphoshikimate <=> Chorismate + Orthophosphate (R01714, EC 4.2.3.5). Catalysed by chorismate synthase: 107646036, 107617961.

Tryptophan biosynthesis, chorismate => tryptophan (module M00023, complete in this genome):
Step 1: Chorismate => Anthranilate. Chorismate + Ammonia <=> Anthranilate + Pyruvate + H2O (R00985, EC 4.1.3.27). Catalysed by anthranilate synthase component I: 107617507, 107622863; anthranilate synthase component II: 107632081, 107632082. Alternatively: Chorismate + L-Glutamine <=> Anthranilate + Pyruvate + L-Glutamate (R00986, EC 4.1.3.27). Catalysed by anthranilate synthase component I: 107617507, 107622863; anthranilate synthase component II: 107632081, 107632082.
Step 2: Anthranilate <=> N-(5-Phospho-D-ribosyl)anthranilate. N-(5-Phospho-D-ribosyl)anthranilate + Diphosphate <=> Anthranilate + 5-Phospho-alpha-D-ribose 1-diphosphate (R01073, EC 2.4.2.18). Catalysed by anthranilate phosphoribosyltransferase: 107622164.
Step 3: N-(5-Phospho-D-ribosyl)anthranilate <=> 1-(2-Carboxyphenylamino)-1-deoxy-D-ribulose 5-phosphate (R03509, EC 5.3.1.24). Catalysed by phosphoribosylanthranilate isomerase: 107623529.
Step 4: 1-(2-Carboxyphenylamino)-1-deoxy-D-ribulose 5-phosphate <=> Indoleglycerol phosphate. 1-(2-Carboxyphenylamino)-1-deoxy-D-ribulose 5-phosphate <=> Indoleglycerol phosphate + CO2 + H2O (R03508, EC 4.1.1.48). Catalysed by indole-3-glycerol phosphate synthase: 107608918.
Step 5: Indoleglycerol phosphate <=> L-Tryptophan. L-Serine + Indoleglycerol phosphate <=> L-Tryptophan + D-Glyceraldehyde 3-phosphate + H2O (R02722, EC 4.2.1.20). Catalysed by tryptophan synthase alpha chain: TSA1 (107645227); tryptophan synthase beta chain: 107643273, 107646430, 107632243; tryptophan synthase beta chain: TSBTYPE2 (107623988).

Phenylalanine biosynthesis, chorismate => arogenate => phenylalanine (module M00910, complete in this genome):
Step 1: Chorismate <=> Prephenate (R01715, EC 5.4.99.5). Catalysed by chorismate mutase: CM2 (107605423), 107635358, 107623065.
Step 2: Prephenate => L-Arogenate. Oxaloacetate + L-Arogenate <=> L-Aspartate + Prephenate (R01731, EC 2.6.1.78). Catalysed by bifunctional aspartate aminotransferase and glutamate/aspartate-prephenate aminotransferase: 107623376, 107631110. Alternatively: L-Arogenate + 2-Oxoglutarate <=> Prephenate + L-Glutamate (R07276, EC 2.6.1.79). Catalysed by bifunctional aspartate aminotransferase and glutamate/aspartate-prephenate aminotransferase: 107623376, 107631110.
Step 3: L-Arogenate => L-Phenylalanine. L-Arogenate <=> L-Phenylalanine + H2O + CO2 (R00691, EC 4.2.1.51, 4.2.1.91). Catalysed by arogenate/prephenate dehydratase: 107613914, 107610359, ADT2 (107629172), ADT1 (107636231), 107629304, 107605398.

Phenylalanine biosynthesis, chorismate => phenylpyruvate => phenylalanine (module M00024, partly present):
Step 1: Chorismate <=> Prephenate. Reaction R01715 (CM2, 107635358, 107623065), as in step 1 of module M00910.
Step 2: Prephenate => Phenylpyruvate. Prephenate <=> Phenylpyruvate + H2O + CO2 (R01373, EC 4.2.1.51, 4.2.1.91). Catalysed by arogenate/prephenate dehydratase: 107613914, 107610359, ADT2, ADT1, 107629304, 107605398.
Step 3: Phenylpyruvate <=> L-Phenylalanine. L-Phenylalanine + 2-Oxoglutarate <=> Phenylpyruvate + L-Glutamate (R00694, EC 2.6.1.1, 2.6.1.5, 2.6.1.9). Catalysed by aspartate aminotransferase, chloroplastic: ASP5 (107605400); tyrosine aminotransferase: 107613484, 107630223, 107613564, 107629831; histidinol-phosphate aminotransferase: 107605464; aspartate aminotransferase, cytoplasmic: 107622437; aspartate aminotransferase, mitochondrial: ASP1 (107630035); bifunctional aspartate aminotransferase and glutamate/aspartate-prephenate aminotransferase: 107623376, 107631110.

Further reactions:
3-(4-Hydroxyphenyl)pyruvate <=> L-Tyrosine. L-Tyrosine + 2-Oxoglutarate <=> 3-(4-Hydroxyphenyl)pyruvate + L-Glutamate (R00734, EC 2.6.1.1, 2.6.1.5, 2.6.1.9). Catalysed by aspartate aminotransferase, chloroplastic: ASP5; tyrosine aminotransferase: 107613484, 107630223, 107613564, 107629831; histidinol-phosphate aminotransferase: 107605464; aspartate aminotransferase, cytoplasmic: 107622437; aspartate aminotransferase, mitochondrial: ASP1; bifunctional aspartate aminotransferase and glutamate/aspartate-prephenate aminotransferase: 107623376, 107631110.
L-Arogenate => L-Tyrosine. L-Arogenate + NADP+ <=> L-Tyrosine + CO2 + NADPH + H+ (R00733, EC 1.3.1.78). Catalysed by arogenate dehydrogenase (NADP+), plant: 107609247, 107622828, 107604805, 107637161.
Indoleglycerol phosphate <=> Indole. Indoleglycerol phosphate <=> Indole + D-Glyceraldehyde 3-phosphate (R02340, EC 4.2.1.20). Catalysed by tryptophan synthase alpha chain: TSA1; tryptophan synthase beta chain: 107643273, 107646430, 107632243; tryptophan synthase beta chain: TSBTYPE2.
Indole => L-Tryptophan. L-Serine + Indole <=> L-Tryptophan + H2O (R00674, EC 4.2.1.20). Catalysed by tryptophan synthase alpha chain: TSA1; tryptophan synthase beta chain: 107643273, 107646430, 107632243; tryptophan synthase beta chain: TSBTYPE2.

Modules complete in this genome:
Shikimate pathway, phosphoenolpyruvate + erythrose-4P => chorismate (M00022)
Tryptophan biosynthesis, chorismate => tryptophan (M00023)
Tyrosine biosynthesis, chorismate => arogenate => tyrosine (M00040)
Phenylalanine biosynthesis, chorismate => arogenate => phenylalanine (M00910)
